5-phospho-alpha-D-ribose 1-diphosphate biosynthesis in Rhodopseudomonas palustris HaA2

Class: Metabolic intermediate biosynthesis. Proteins placed by automatic annotation (unreviewed entries).

Sub-pathway: 5-phospho-alpha-D-ribose 1-diphosphate from D-ribose 5-phosphate (route I)
Step 1 of 1: ribose-phosphate diphosphokinase (EC 2.7.6.1). Genes: prs (RPB_4168, Q2ISF0)
  D-ribose 5-phosphate + ATP = 5-phospho-alpha-D-ribose 1-diphosphate + AMP + H(+) [RHEA:15609]

Sub-pathway: 5-phospho-alpha-D-ribose 1-diphosphate from D-ribose 5-phosphate (route II)
Step 3 of 3: ribose 1,5-bisphosphate phosphokinase (EC 2.7.4.23). Genes: phnN (RPB_4096, Q2ISM1)
  alpha-D-ribose 1,5-bisphosphate + ATP = 5-phospho-alpha-D-ribose 1-diphosphate + ADP [RHEA:20109]
